One subsystem of 2817477.3 (emmamglass/ProbioticsAndWomensHealth), a genome-scale metabolic model of Bacillus paramobilis: 16 reactions and 29 genes.
The model file names no subsystems; reactions are grouped by the subsystem or pathway that their identifiers have in BiGG, VMH, KEGG or MetaCyc, so a group may be only a fragment of its pathway.
Gene identifiers with a prefix, such as bca:BCE_2008, appear to be sequence matches in KEGG and can belong to other species.

1. N-Methylhistamine:Oxygen Oxidoreductase (Deaminating) (Copper-Containing), EC 1.4.3.4
   3-Methylhistamine + H2O + O2 → Methylimidazoleacetaldehyde + NH3 + H2O2  (cytosol)
   Genes: bca:BCE_2008 or btf:YBT020_10535

2. 4-imidazolone-5-propanoate amidohydrolase, EC 3.5.2.7
   4-Imidazolone-5-propanoate + H2O → N-Formimino-L-glutamate  (cytosol)
   Genes: bmyo:BG05_2373

3. Imidazole acetaldehyde:NAD+ oxidoreductase, EC 1.2.1.3
   Imidazole acetaldehyde + H2O + NAD ⇌ 4-Imidazoleacetate + NADH + 2 H+  (cytosol)
   Genes: bwd:CT694_18905 or bcr:BCAH187_A3579 or bwd:CT694_15090 or sld:T261_0279 or bwd:CT694_06915

4. Phosphoribosyladenosine Triphosphate:Pyrophosphate Phosphoribosyltransferase, EC 2.4.2.17
   ATP + PRPP → PPi + H+ + Phosphoribosyl-ATP  (cytosol)
   Genes: btro:FJR70_29280 or bwd:CT694_07525

5. Phosphoribosyl-Atp Pyrophosphatase, EC 3.6.1.31
   Phosphoribosyl-ATP + H2O → PPi + 2 H+ + Phosphoribosyl-AMP  (cytosol)
   Genes: bca:BCE_1532

6. 1-(5-phospho-D-ribosyl)-AMP 1,6-hydrolase, EC 3.5.4.19
   Phosphoribosyl-AMP + H2O ⇌ phosphoribosylformiminoaicar-phosphate  (cytosol)
   Genes: bcq:BCQ_1484

7. 1-(5-Phosphoribosyl)-5-[(5-Phosphoribosylamino)Methylideneamino]Imidazole-4-Carboxamide Ketol-Isomerase, EC 5.3.1.16
   phosphoribosylformiminoaicar-phosphate ⇌ phosphoribulosylformimino-AICAR-phosphate  (cytosol)
   Genes: cbae:COR50_10460 or bwd:CT694_07550 or keu:S101446_01784

8. GLUTAMIDOTRANS-RXN, EC 2.4.2.-, 4.1.3.-, 4.3.2.10
   L-Glutamine + phosphoribulosylformimino-AICAR-phosphate → D-erythro-imidazol-glycerol-phosphate + L-Glutamate + H+ + AICAR  (cytosol)
   Genes: bwd:CT694_07555 or bwd:CT694_07545

9. N-Formimino-L-glutamate formiminohydrolase, EC 3.5.3.8
   Formamide + L-Glutamate → N-Formimino-L-glutamate + H2O  (cytosol)
   Genes: bca:BCE_3677

10. 5-Amino-2-oxopentanoate:2-oxoglutarate aminotransferase, EC 2.6.1.9
   imidazole acetol-phosphate + L-Glutamate ⇌ 2-Oxoglutarate + L-histidinol-phosphate  (cytosol)
   Genes: bwd:CT694_08400 or bca:BCE_2996

11. HISTIDPHOS-RXN, EC 3.1.3.15
   L-histidinol-phosphate + H2O → L-Histidinol + Phosphate  (cytosol)
   Genes: bcef:BcrFT9_01198 or bwd:CT694_07570 or mpg:Theba_0771

12. Histidinol dehydrogenase, EC 1.1.1.23
   NAD + L-Histidinol ⇌ NADH + H+ + L-Histidinal  (cytosol)
   Genes: bcr:BCAH187_A1565 or bcv:Bcav_2396

13. Histidinal dehydrogenase, EC 1.1.1.23
   L-Histidinal + H2O + NAD ⇌ L-Histidine + NADH + 2 H+  (cytosol)
   Genes: bcr:BCAH187_A1565 or bcv:Bcav_2396

14. L-Histidine Ammonia-Lyase (Urocanate-Forming), EC 4.3.1.3
   L-Histidine → Urocanate + NH3  (cytosol)
   Genes: bcr:BCAH187_A3685

15. 4,5-Dihydro-4-oxo-5-imidazolepropanoate hydro-lyase, EC 4.2.1.49
   4-Imidazolone-5-propanoate ⇌ Urocanate + H2O  (cytosol)
   Genes: btro:FJR70_11495 or bca:BCE_3679

16. D-erythro-1-(Imidazol-4-yl)glycerol 3-phosphate hydro-lyase, EC 4.2.1.19
   D-erythro-imidazol-glycerol-phosphate → H2O + imidazole acetol-phosphate  (cytosol)
   Genes: ban:BA_1427

Subsystem: Histidine metabolism